gamma-linolenate biosynthesis II (animals) in Roseitalea porphyridii
Subsystem of Roseitalea-porphyridii (paromita98/RECONSTRUCTION-OF-GENOME-SCALE-METABOLIC-MODEL), a genome-scale metabolic model of Roseitalea porphyridii. It holds 33 reactions.

reaction | equation | compartment | EC | gene rule | PMID
Butanoate:CoA ligase (AMP-forming) | ATP + CoA + Butyrate → PPi + H+ + AMP + Butyryl-CoA | cytosol | 6.2.1.3 | - | -
Palmitate:CoA ligase (AMP-forming) | ATP + CoA + Palmitate → PPi + H+ + AMP + Palmitoyl-CoA | cytosol | 6.2.1.3 | - | -
FACOAL140(ISO) | ATP + CoA + fa1 → PPi + AMP + fa1coa | cytosol | 6.2.1.3 | - | -
FACOAL150(anteiso) | ATP + CoA + fa4 → PPi + AMP + fa4coa | cytosol | 6.2.1.3 | - | -
FACOAL150(ISO) | ATP + CoA + fa3 → PPi + AMP + fa3coa | cytosol | 6.2.1.3 | - | -
FACOAL160(ISO) | ATP + CoA + fa6 → PPi + AMP + fa6coa | cytosol | 6.2.1.3 | - | -
FACOAL170(anteiso) | ATP + CoA + fa12 → PPi + AMP + fa12coa | cytosol | 6.2.1.3 | - | -
FACOAL170(ISO) | ATP + CoA + fa11 → PPi + AMP + fa11coa | cytosol | 6.2.1.3 | - | -
acyl-coenzyme A ligase | ATP + CoA + Myristic acid → PPi + H+ + AMP + Myristoyl-CoA | cytosol | 6.2.1.3 | - | -
fatty-acid-CoA ligase (decanoate transport via vectoral Co-A coupling) | ATP [cytosol] + CoA [cytosol] + H+ [extracellular space] + Decanoate [extracellular space] → PPi [cytosol] + 2 H+ [cytosol] + AMP [cytosol] + Decanoyl-CoA [cytosol] | several | 6.2.1.3 | - | -
fatty-acid-CoA ligase (dodecanoate transport via vectoral Co-A coupling) | ATP [cytosol] + CoA [cytosol] + H+ [extracellular space] + ddca [extracellular space] → PPi [cytosol] + 2 H+ [cytosol] + AMP [cytosol] + Lauroyl-CoA [cytosol] | several | 6.2.1.3 | - | -
fatty-acid-CoA ligase (tetradecanoate transport via vectoral Co-A coupling) | ATP [cytosol] + CoA [cytosol] + H+ [extracellular space] + Myristic acid [extracellular space] → PPi [cytosol] + 2 H+ [cytosol] + AMP [cytosol] + Myristoyl-CoA [cytosol] | several | 6.2.1.3 | - | -
fatty-acid-CoA ligase (tetradecenoate transport via vectoral Co-A coupling) | ATP [cytosol] + CoA [cytosol] + H+ [extracellular space] + tetradecenoate [extracellular space] → PPi [cytosol] + H+ [cytosol] + AMP [cytosol] + Tetradecenoyl-CoA [cytosol] | several | 6.2.1.3 | - | -
fatty-acid-CoA ligase (hexadecanoate transport via vectoral Co-A coupling) | ATP [cytosol] + CoA [cytosol] + H+ [extracellular space] + Palmitate [extracellular space] → PPi [cytosol] + 2 H+ [cytosol] + AMP [cytosol] + Palmitoyl-CoA [cytosol] | several | 6.2.1.3 | - | -
fatty-acid-CoA ligase (hexadecenoate transport via vectoral Co-A coupling) | ATP [cytosol] + CoA [cytosol] + H+ [extracellular space] + hexadecenoate [extracellular space] → PPi [cytosol] + H+ [cytosol] + AMP [cytosol] + Hexadecenoyl-CoA [cytosol] | several | 6.2.1.3 | - | -
fatty-acid-CoA ligase (octadecanoate transport via vectoral Co-A coupling) | ATP [cytosol] + CoA [cytosol] + H+ [extracellular space] + ocdca [extracellular space] → PPi [cytosol] + 2 H+ [cytosol] + AMP [cytosol] + strcoa [cytosol] | several | 6.2.1.3 | - | -
fatty-acid-CoA ligase (octadecenoate transport via vectoral Co-A coupling) | ATP [cytosol] + CoA [cytosol] + H+ [extracellular space] + octadecenoate [extracellular space] → PPi [cytosol] + H+ [cytosol] + AMP [cytosol] + Octadecenoyl-CoA [cytosol] | several | 6.2.1.3 | - | -
fatty-acid-CoA ligase (hexanoate transport via vectoral Co-A coupling) | ATP [cytosol] + CoA [cytosol] + H+ [extracellular space] + Hexanoate [extracellular space] → PPi [cytosol] + 2 H+ [cytosol] + AMP [cytosol] + Hexanoyl-CoA [cytosol] | several | 6.2.1.3 | - | -
fatty-acid-CoA ligase (octanoate transport via vectoral Co-A coupling) | ATP [cytosol] + CoA [cytosol] + H+ [extracellular space] + octanoate [extracellular space] → PPi [cytosol] + 2 H+ [cytosol] + AMP [cytosol] + Octanoyl-CoA [cytosol] | several | 6.2.1.3 | - | -
octanoyl-CoA ligase | ATP + CoA + octanoate → PPi + H+ + AMP + Octanoyl-CoA | cytosol | 6.2.1.3 | - | -
fatty-acid--CoA ligase (octadecynoate) | ATP + CoA + octadecynoate → PPi + AMP + Octadecynoyl-CoA | cytosol | 6.2.1.3 | - | -
acyl-coenzyme A ligase | ATP + CoA + ocdca → PPi + H+ + AMP + strcoa | cytosol | 6.2.1.3 | - | -
acyl-coenzyme A ligase | ATP + CoA + ddca → PPi + H+ + AMP + Lauroyl-CoA | cytosol | 6.2.1.3 | - | -
fatty-acid--CoA ligase (decanoate), peroxisomal | ATP + CoA + Decanoate → PPi + H+ + AMP + Decanoyl-CoA | cytosol | 6.2.1.3 | - | -
fatty-acid--CoA ligase (Iso-C16:1) | ATP + CoA + Fatty acid (Iso-C16:1) ⇌ PPi + H+ + AMP + Iso-C16:1 CoA | cytosol | 6.2.1.3 | - | -
fatty-acid--CoA ligase (anteiso-C17:1) | ATP + CoA + Fatty acid (Anteiso-C17:1) ⇌ PPi + H+ + AMP + Anteiso-C17:1 CoA | cytosol | 6.2.1.3 | - | -
fatty-acid--CoA ligase (Iso-C17:1) | ATP + CoA + Fatty acid (Iso-C17:1) ⇌ PPi + H+ + AMP + Iso-C17:1 CoA | cytosol | 6.2.1.3 | - | -
fatty-acid--CoA ligase (Iso-C14:0) | ATP + CoA + fa1 → PPi + AMP + Iso-C14:0 CoA | cytosol | 6.2.1.3 | - | -
fatty-acid--CoA ligase (anteiso-C15:0) | ATP + CoA + fa4 → PPi + AMP + Anteiso-C15:0 CoA | cytosol | 6.2.1.3 | - | -
fatty-acid--CoA ligase (Iso-C15:0) | ATP + CoA + fa3 → PPi + AMP + Iso-C15:0 CoA | cytosol | 6.2.1.3 | - | -
fatty-acid--CoA ligase (Iso-C16:0) | ATP + CoA + fa6 → PPi + AMP + Iso-C16:0 CoA | cytosol | 6.2.1.3 | - | -
fatty-acid--CoA ligase (Iso-C17:0) | ATP + CoA + fa11 → PPi + AMP + Iso-C17:0 CoA | cytosol | 6.2.1.3 | - | -
acyl coa transferase (c18:1(c9)) | ATP + CoA + Oleate → PPi + H+ + AMP + cis-octadec-9-enoyl-coa | cytosol | 6.2.1.3 | - | -